FAD biosynthesis in Brevibacillus laterosporus LMG 15441

Class: Cofactor biosynthesis. Proteins placed by automatic annotation (unreviewed entries).

Sub-pathway: FAD from FMN
Step 1 of 1: FAD synthase (EC 2.7.7.2); riboflavin kinase (EC 2.7.1.26). Genes: ribF (BRLA_c032510, A0A075R8F3)
  FMN + ATP + H(+) = FAD + diphosphate [RHEA:17237]
  riboflavin + ATP = FMN + ADP + H(+) [RHEA:14357]
